Protein modification > acetylation > NatB N-terminal acetylase complex > catalytic component NAA20
Punica granatum, MapMan bin assignment (PLAZA 5.0)

Identifier: 18.2.2.1
Parent bin: Protein modification > acetylation > NatB N-terminal acetylase complex

Genes assigned to this bin (1):
- PGR044G1983
